A KEGG organism pathway
Organism: Natronobacterium gregoryi (Prokaryotes > Archaea > Methanobacteriota > Natronobacterium)
Projected from a reference pathway through KEGG orthologs, so not all of it need apply to this organism.

Reaction sequence 1
1. Pimeloyl-[acyl-carrier protein] => 8-Amino-7-oxononanoate. Pimeloyl-[acyl-carrier protein] + L-Alanine <=> 8-Amino-7-oxononanoate + Acyl-carrier protein + CO2 (R10124, EC 2.3.1.47). Catalysed by 8-amino-7-oxononanoate synthase: Natgr_2205, Natgr_3684.
2. New starting compound: Pimeloyl-CoA => 8-Amino-7-oxononanoate. Pimeloyl-CoA + L-Alanine <=> 8-Amino-7-oxononanoate + CoA + CO2 (R03210, EC 2.3.1.47). Catalysed by 8-amino-7-oxononanoate synthase: Natgr_2205, Natgr_3684.
3. 8-Amino-7-oxononanoate => 8-Amino-7-(carboxyamino)nonanoate. 8-Amino-7-oxononanoate + Protein lysine + CO2 <=> 8-Amino-7-(carboxyamino)nonanoate + [Protein]-(S)-2-amino-6-oxohexanoate (R12935, EC 2.6.1.121). Catalysed by 8-amino-7-oxononanoate carboxylating dehydrogenase: Natgr_2204.
4. 8-Amino-7-(carboxyamino)nonanoate => Dethiobiotin. 8-Amino-7-(carboxyamino)nonanoate + ATP <=> Dethiobiotin + ADP + Orthophosphate (R12934, EC 6.3.3.3). Catalysed by dethiobiotin synthetase: Natgr_2206.
5. Dethiobiotin => Biotin. Dethiobiotin + Sulfur donor + 2 S-Adenosyl-L-methionine + 2 e- + 2 H+ <=> Biotin + 2 L-Methionine + 2 5'-Deoxyadenosine (R01078, EC 2.8.1.6). Catalysed by biotin synthase: Natgr_2203.

Further reactions
- 3-Ketoglutaryl-[acp] methyl ester => 3-Hydroxyglutaryl-[acp] methyl ester. 3-Ketoglutaryl-[acp] methyl ester + NADPH + H+ <=> 3-Hydroxyglutaryl-[acp] methyl ester + NADP+ (R10116, EC 1.1.1.100). Catalysed by 3-oxoacyl-[acyl-carrier protein] reductase: Natgr_0372, Natgr_0427, Natgr_0594, Natgr_3259.
- 3-Ketopimeloyl-[acp] methyl ester => 3-Hydroxypimeloyl-[acp] methyl ester. 3-Ketopimeloyl-[acp] methyl ester + NADPH + H+ <=> 3-Hydroxypimeloyl-[acp] methyl ester + NADP+ (R10120, EC 1.1.1.100). Catalysed by 3-oxoacyl-[acyl-carrier protein] reductase: Natgr_0372, Natgr_0427, Natgr_0594, Natgr_3259.
- 7,8-Diaminononanoate => Dethiobiotin. ATP + 7,8-Diaminononanoate + CO2 <=> ADP + Orthophosphate + Dethiobiotin (R03182, EC 6.3.3.3). Catalysed by dethiobiotin synthetase: Natgr_2206.
- Biotin => Biotinyl-5'-AMP. ATP + Biotin <=> Diphosphate + Biotinyl-5'-AMP (R01074, EC 6.3.4.15). Catalysed by BirA family transcriptional regulator, biotin operon repressor / biotin---[acetyl-CoA-carboxylase] ligase: Natgr_2213.
- Biotinyl-5'-AMP => Holo-[carboxylase]. Biotinyl-5'-AMP + Apo-[carboxylase] <=> AMP + Holo-[carboxylase] (R05145, EC 6.3.4.15). Catalysed by BirA family transcriptional regulator, biotin operon repressor / biotin---[acetyl-CoA-carboxylase] ligase: Natgr_2213.

The pathway described above: Biotin metabolism - Natronobacterium gregoryi
KEGG pathway nge00780
Class: Metabolism > Metabolism of cofactors and vitamins

Biotin (vitamin H or vitamin B7) is the essential cofactor of biotin-dependent carboxylases, such as pyruvate carboxylase and acetyl-CoA carboxylase. Mammals cannot synthesize biotin, while in bacteria, fungi, and plants it is synthesized from pimelate thioester through different pathways. In E. coli and many organisms, pimelate thioester is derived from malonyl-ACP. The pathway starts with the methylation to malonyl-ACP methyl ester, followed by the fatty acid chain elongation cycle to form pimeloyl-ACP methyl ester, which is then demethylated to form pimeloyl-ACP. Pimeloyl-ACP is converted to biotin through the final four steps in the biotin bicyclic ring assembly, which are conserved among biotin-producing organisms. In B. subtilis, biotin is derived from pimeloyl-ACP formed by oxidative cleavage of long-chain acyl-ACPs. Some bacteria synthesize biotin from pimeloyl-CoA derived from pimelate. Biotin is covalently attached to biotin-dependent carboxylase by biotin protein ligase, also known as holocarboxylase synthase in mammals, to form an active holocarboxylase. After degradation of the biotinylated carboxylase into biocytin, it is further degraded by biotinidase to release free biotin, which is recycled in holocarboxylase synthesis. Biotin is catabolized by beta-oxidation of the valeric acid side chain or oxidation of sulfur in the heterocyclic ring.

Modules complete in this genome
- Biotin biosynthesis, BioU pathway, pimeloyl-ACP/CoA => biotin (M00950)
